Spermidine biosynthesis in Roseateles oligotrophus

Class: Amine and polyamine biosynthesis. Proteins placed by automatic annotation (unreviewed entries).

Sub-pathway: spermidine from putrescine
Step 1 of 1: spermidine synthase (EC 2.5.1.16). Genes: speE (HNP55_000470, A0A840L5X5)
  S-adenosyl 3-(methylsulfanyl)propylamine + putrescine = S-methyl-5'-thioadenosine + spermidine + H(+) [RHEA:12721]
